Streptomyces sp. YPW6
=====================

Carbohydrate-active enzymes of this genome, by CAZy family (locus or protein name [GenBank protein]).
Taxonomy ID: 2840373
Lineage: cellular organisms; Bacteria; Bacillati; Actinomycetota; Actinomycetes; Kitasatosporales; Streptomycetaceae; Streptomyces; unclassified Streptomyces
Glycoside Hydrolases (GH) in 89 proteins; GlycosylTransferases (GT) in 70 proteins; Polysaccharide Lyases (PL) in 2 proteins; Carbohydrate Esterases (CE) in 9 proteins; Auxiliary Activitys (AA) in 3 proteins; Carbohydrate-Binding Modules (CBM) in 42 proteins

GH1 (6): KME66_02320 [QWQ45412.1]; KME66_14110 [QWQ42014.1]; KME66_05105 [QWQ40461.1]; KME66_07890 [QWQ40950.1]; KME66_22720 [QWQ43473.1]; KME66_10095 [QWQ41332.1]
GH2 (1): KME66_31925 [QWQ45077.1]
GH2+CBM42 (1): KME66_31935 [QWQ45078.1]
GH3 (3): KME66_13670 [QWQ41937.1]; KME66_09340 [QWQ41201.1]; KME66_22960 [QWQ43517.1]
GH4 (2): KME66_03420 [QWQ40157.1]; KME66_23490 [QWQ43611.1]
GH5 (3): KME66_08545 [QWQ41063.1]; KME66_04750 [QWQ40395.1]; KME66_09125 [QWQ41165.1]
GH6 (2): KME66_08575 [QWQ41069.1]; KME66_22500 [QWQ45760.1]
GH13 (5): KME66_25645 [QWQ43972.1]; KME66_05070 (TreY) [QWQ40454.1]; KME66_08465 (TreS) [QWQ41050.1]; KME66_33315 [QWQ45325.1]; KME66_08460 [QWQ41049.1]
GH13+CBM20 (1): KME66_25655 [QWQ43974.1]
GH13+CBM41+CBM41+CBM48+GH13 (1): KME66_25660 (PulA) [QWQ43975.1]
GH15 (2): KME66_27705 [QWQ44347.1]; KME66_28005 [QWQ44399.1]
GH16 (1): KME66_31355 [QWQ44977.1]
GH18 (3): KME66_29730 [QWQ44706.1]; KME66_32860 [QWQ45240.1]; KME66_10230 [QWQ41353.1]
GH18+CBM5 (1): KME66_29625 [QWQ44688.1]
GH20 (3): KME66_04665 [QWQ40378.1]; KME66_11670 [QWQ41598.1]; KME66_21965 [QWQ43347.1]
GH23 (1): KME66_18090 [QWQ45683.1]
GH25 (2): KME66_33005 [QWQ45268.1]; KME66_23125 [QWQ45765.1]
GH29 (1): KME66_05100 (fragment) [QWQ40460.1]
GH30+CBM13 (1): KME66_33420 [QWQ45343.1]
GH31 (1): KME66_29880 [QWQ44732.1]
GH31+CBM51 (1): KME66_28545 [QWQ44496.1]
GH35 (1): KME66_26930 [QWQ44206.1]
GH38 (1): KME66_04850 [QWQ40414.1]
GH64 (2): KME66_03110 [QWQ40102.1]; KME66_07760 [QWQ45491.1]
GH65+CBM32 (1): KME66_10245 [QWQ41354.1]
GH75 (1): KME66_04350 [QWQ40320.1]
GH81 (1): KME66_14090 [QWQ42010.1]
GH84+CBM32 (1): KME66_23525 [QWQ43618.1]
GH92 (1): KME66_05490 [QWQ40532.1]
GH99+CBM6 (1): KME66_24730 [QWQ43814.1]
GH101+CBM22+CBM51 (1): KME66_07755 [QWQ40926.1]
GH109 (1): KME66_30735 [QWQ44874.1]
GH114 (2): KME66_33335 [QWQ45328.1]; KME66_05670 [QWQ40563.1]
GH135 (1): KME66_05665 [QWQ40562.1]
GH136 (1): KME66_33090 [QWQ45284.1]
GH154 (1): KME66_02760 [QWQ40039.1]
GH158+CBM32 (1): KME66_02330 [QWQ39971.1]
GH171 (1): KME66_28365 [QWQ44463.1]
GH178 (1): KME66_25220 [QWQ43898.1]
GH184 (3): KME66_32630 [QWQ45201.1]; KME66_09900 [QWQ45523.1]; KME66_07765 [QWQ40927.1]
GH193 (1): KME66_10100 [QWQ41333.1]
GHnc (6): KME66_10855 [QWQ41458.1]; KME66_27065 [QWQ44227.1]; KME66_33155 [QWQ45296.1]; KME66_01640 [QWQ39847.1]; KME66_27855 [QWQ44376.1]; KME66_03260 [QWQ40127.1]
GHnc+CBM50 (3): KME66_21190 [QWQ43211.1]; KME66_02285 [QWQ39963.1]; KME66_21185 [QWQ43210.1]
GT1 (5): KME66_10540 [QWQ41406.1]; KME66_05420 [QWQ40518.1]; KME66_05040 (MgT) [QWQ40448.1]; KME66_10360 [QWQ41374.1]; KME66_10545 [QWQ41407.1]
GT2 (21): KME66_21485 [QWQ43262.1]; KME66_23915 [QWQ43684.1]; KME66_33070 [QWQ45280.1]; KME66_11555 [QWQ41578.1]; KME66_09385 [QWQ41210.1]; KME66_22825 [QWQ43493.1]; KME66_21745 [QWQ43308.1]; KME66_08585 [QWQ45503.1]; KME66_21760 [QWQ43311.1]; KME66_31790 [QWQ45053.1]; KME66_22510 [QWQ43438.1]; KME66_10190 [QWQ41347.1]; KME66_32185 [QWQ45122.1]; KME66_23840 [QWQ43670.1]; KME66_16175 [QWQ42368.1]; KME66_05715 [QWQ40570.1]; KME66_09410 [QWQ41214.1]; KME66_29755 [QWQ44711.1]; KME66_32760 [QWQ45222.1]; KME66_11955 [QWQ41645.1]; KME66_11585 [QWQ41582.1]
GT2+GT2 (1): KME66_05385 [QWQ40511.1]
GT4 (17): KME66_21770 [QWQ43313.1]; KME66_18425 (MshA) [QWQ42740.1]; KME66_01605 [QWQ39840.1]; KME66_25210 [QWQ43896.1]; KME66_05720 [QWQ40571.1]; KME66_29260 [QWQ44621.1]; KME66_26265 [QWQ44084.1]; KME66_01580 [QWQ39835.1]; KME66_27995 [QWQ44397.1]; KME66_09375 [QWQ41208.1]; KME66_23855 [QWQ45776.1]; KME66_05640 (PelF) [QWQ40557.1]; KME66_09720 [QWQ41268.1]; KME66_23870 [QWQ43675.1]; KME66_05740 [QWQ40575.1]; KME66_31260 [QWQ44959.1]; KME66_28120 [QWQ44418.1]
GT20 (1): KME66_14225 [QWQ42034.1]
GT28 (3): KME66_11610 [QWQ41586.1]; KME66_26520 (MurG) [QWQ44128.1]; KME66_04280 [QWQ40306.1]
GT35 (1): KME66_08455 (GlgP) [QWQ41048.1]
GT39 (1): KME66_20680 [QWQ43124.1]
GT51 (5): KME66_22270 [QWQ43401.1]; KME66_30790 [QWQ44884.1]; KME66_16760 [QWQ42467.1]; KME66_10805 [QWQ41448.1]; KME66_14855 [QWQ42148.1]
GT81 (1): KME66_14220 [QWQ42033.1]
GT87 (1): KME66_25105 (fragment) [QWQ43881.1]
GT119 (4): KME66_26515 (FtsW) [QWQ45820.1]; KME66_23800 (RodA) [QWQ43663.1]; KME66_17010 [QWQ42511.1]; KME66_08955 [QWQ41139.1]
GT121 (1): KME66_01590 [QWQ39837.1]
GTnc (7): KME66_25345 [QWQ43919.1]; KME66_01910 [QWQ39895.1]; KME66_23865 (fragment) [QWQ43674.1]; KME66_03020 [QWQ45426.1]; KME66_32380 [QWQ45156.1]; KME66_21545 [QWQ43273.1]; KME66_21765 [QWQ43312.1]
PL8 (1): KME66_00755 [QWQ39682.1]
PL31 (1): KME66_27095 [QWQ44233.1]
CE1 (1): KME66_04105 [QWQ40277.1]
CE4 (2): KME66_02130 [QWQ39933.1]; KME66_09040 [QWQ45507.1]
CE4+GT2 (1): KME66_21865 [QWQ43328.1]
CE9 (1): KME66_18720 (NagA) [QWQ42792.1]
CE12 (1): KME66_05380 (fragment) [QWQ45456.1]
CE14 (3): KME66_11125 (McA) [QWQ41504.1]; KME66_09995 (MshB) [QWQ41312.1]; KME66_30970 [QWQ44910.1]
AA10 (3): KME66_28225 [QWQ44436.1]; KME66_22530 [QWQ43440.1]; KME66_33225 [QWQ45310.1]
CBM2+GH18 (1): KME66_08750 [QWQ41102.1]
CBM3+GHnc (1): KME66_04670 [QWQ40379.1]
CBM5+GH19 (1): KME66_15270 [QWQ42216.1]
CBM6 (2): KME66_24725 [QWQ43813.1]; KME66_03695 [QWQ40203.1]
CBM11+GH3 (1): KME66_07885 [QWQ40949.1]
CBM12 (2): KME66_18750 [QWQ45695.1]; KME66_18745 [QWQ42797.1]
CBM13 (5): KME66_30865 [QWQ44893.1]; KME66_12185 [QWQ41687.1]; KME66_03765 [QWQ40217.1]; KME66_27040 [QWQ44222.1]; KME66_10785 [QWQ41444.1]
CBM16+GH18 (2): KME66_10995 [QWQ45552.1]; KME66_07125 [QWQ40819.1]
CBM32+CBM32+CBM32+GH87 (1): KME66_31995 [QWQ45089.1]
CBM32+CBM32+GH16 (1): KME66_32845 [QWQ45237.1]
CBM32+GH55 (1): KME66_32840 [QWQ45236.1]
CBM32+GH87 (1): KME66_01370 [QWQ39794.1]
CBM35 (1): KME66_18710 [QWQ42791.1]
CBM48+GH13 (3): KME66_08415 (GlgX) [QWQ41041.1]; KME66_05110 (TreZ) [QWQ40462.1]; KME66_05065 (GlgX) [QWQ40453.1]
CBM50 (2): KME66_02950 [QWQ40072.1]; KME66_08335 [QWQ41027.1]
CBM50+GHnc (1): KME66_01390 [QWQ39798.1]